# ZDHHC20
Organism: Homo sapiens
Evidence: text mining, prediction, high-throughput screens or automatic expansion of pathway diagrams; not curated as such by hand
Identifier: Q5W0Z9
Protein name: Palmitoyltransferase ZDHHC20

Text-mined or predicted regulation:
1. Transcription factors without a cited paper, each regulates transcription of ZDHHC20: CEBPA, EGR1, FOS, FOXA1, GATA3, HNF4A, TFAP2C [PAZAR, DoRothEA confidence D]; CTCF [ARACNe-GTEx, PAZAR, DoRothEA confidence D]